# Riboflavin metabolism - Xiphophorus maculatus (southern platyfish)
KEGG pathway xma00740
Organism: Xiphophorus maculatus (southern platyfish) (Eukaryotes > Animals > Fishes > other Teleostei)
Projected from a reference pathway through KEGG orthologs, so not all of it need apply to this organism.
Class: Metabolism > Metabolism of cofactors and vitamins

[Reactions]
- Riboflavin => FMN. ATP + Riboflavin <=> ADP + FMN (R00549, EC 2.7.1.26). Catalysed by riboflavin kinase: rfk (102231654).
- FMN => FAD. ATP + FMN <=> Diphosphate + FAD (R00161, EC 2.7.7.2). Catalysed by FAD synthetase: flad1 (102229105).
- FMN => Riboflavin. FMN + H2O <=> Riboflavin + Orthophosphate (R00548, EC 3.1.3.2). Catalysed by tartrate-resistant acid phosphatase type 5: acp5a (102236309); low molecular weight phosphotyrosine protein phosphatase: acp1 (102232584); lysosomal acid phosphatase: acp2 (102227117).
- Riboflavin => Reduced riboflavin. Reduced riboflavin + NADP+ <=> Riboflavin + NADPH + H+ (R05707, EC 1.5.1.30). Catalysed by biliverdin reductase / flavin reductase: blvrb (102228591).
- FAD => FMN. FAD + H2O <=> AMP + FMN (R00160, EC 3.6.1.9). Catalysed by ectonucleotide pyrophosphatase/phosphodiesterase family member 1/3: enpp1 (102229080), 102231330.
- FAD => FADH2. FAD + NADPH + H+ <=> FADH2 + NADP+ (R09520, EC 1.5.1.30). Catalysed by biliverdin reductase / flavin reductase: blvrb.
